MapMan bin: RNA biosynthesis > RNA polymerase II-dependent transcription > transcription initiation > TATA box-binding protein (TBP) regulation > NC2 regulator heterodimer
Species: Triticum aestivum
Database: MapMan bin assignment (PLAZA 5.0)
Identifier: 15.3.3.6.1
Parent bin: RNA biosynthesis > RNA polymerase II-dependent transcription > transcription initiation > TATA box-binding protein (TBP) regulation
Child terms with annotated genes: RNA biosynthesis > RNA polymerase II-dependent transcription > transcription initiation > TATA box-binding protein (TBP) regulation > NC2 regulator heterodimer > component alpha (6); RNA biosynthesis > RNA polymerase II-dependent transcription > transcription initiation > TATA box-binding protein (TBP) regulation > NC2 regulator heterodimer > component beta (3)

RNA biosynthesis > RNA polymerase II-dependent transcription > transcription initiation > TATA box-binding protein (TBP) regulation > NC2 regulator heterodimer > component alpha (6):
- LOC123097335 (dr1-associated corepressor)
- LOC123182454 (dr1-associated corepressor homolog)
- TraesCS4B03G0434300
- LOC123137895 (dr1-associated corepressor homolog)
- TraesCS4A03G0381500
- LOC123060786 (dr1-associated corepressor homolog)

RNA biosynthesis > RNA polymerase II-dependent transcription > transcription initiation > TATA box-binding protein (TBP) regulation > NC2 regulator heterodimer > component beta (3):
- LOC123072170 (protein Dr1 homolog)
- LOC123080438 (protein Dr1 homolog)
- LOC542889 (nuclear transcription factor Y subunit beta)
